Pathway: Mismatch repair - Oxynema aestuarii
KEGG pathway oxy03430
Organism: Oxynema aestuarii (Prokaryotes > Bacteria > Cyanobacteriota > Oxynema)
Genes are placed on KEGG's reference pathway by orthology. The organism may not use every step.
Class: Genetic Information Processing > Replication and repair

DNA mismatch repair (MMR) is a highly conserved biological pathway that plays a key role in maintaining genomic stability. MMR corrects DNA mismatches generated during DNA replication, thereby preventing mutations from becoming permanent in dividing cells. MMR also suppresses homologous recombination and was recently shown to play a role in DNA damage signaling. Defects in MMR are associated with genome-wide instability, predisposition to certain types of cancer including HNPCC, resistance to certain chemotherapeutic agents, and abnormalities in meiosis and sterility in mammalian systems. The Escherichia coli MMR pathway has been extensively studied and is well characterized. In E. coli, the mismatch-activated MutS-MutL-ATP complex licenses MutH to incise the nearest unmethylated GATC sequence. UvrD and an exonuclease generate a gap. This gap is filled by pol III and DNA ligase. The GATC sites are then methylated by Dam. Several human MMR proteins have been identified based on their homology to E. coli MMR proteins. These include human homologs of MutS and MutL. Although E. coli MutS and MutL proteins are homodimers, human MutS and MutL homologs are heterodimers. The role of hemimethylated dGATC sites as a signal for strand discrimination is not conserved from E. coli to human. Human MMR is presumed to be nick-directed in vivo, and is thought to discriminate daughter and template strands using a strand-specific nick.

Genes
  mutS (HCG48_03660): DNA mismatch repair protein MutS [K03555]
  HCG48_03580: endonuclease MutS2 [K07456]
  mutL (HCG48_16025): DNA mismatch repair endonuclease MutL [K03572]
  HCG48_04550: ATP-dependent helicase [K03657; EC 5.6.2.4]
  pcrA (HCG48_08905): DNA helicase PcrA [K03657; EC 5.6.2.4]
  HCG48_06800: exodeoxyribonuclease VII large subunit [K03601; EC 3.1.11.6]
  xseB (HCG48_14250): exodeoxyribonuclease VII small subunit [K03602; EC 3.1.11.6]
  recJ (HCG48_01800): single-stranded-DNA-specific exonuclease RecJ [K07462; EC 3.1.-.-]
  recJ (HCG48_04560): single-stranded-DNA-specific exonuclease RecJ [K07462; EC 3.1.-.-]
  HCG48_13855: single-stranded DNA-binding protein [K03111]
  HCG48_16970: DNA polymerase III subunit alpha [K02337; EC 2.7.7.7]
  HCG48_17005: trans-splicing intein-formed DNA polymerase III subunit alpha C-terminal partner DnaE-C [K02337; EC 2.7.7.7]
  HCG48_22830: DNA polymerase III subunit beta [K02338; EC 2.7.7.7]
  HCG48_12180: DNA polymerase III subunit gamma/tau [K02343; EC 2.7.7.7]
  holA (HCG48_07655): DNA polymerase III subunit delta [K02340; EC 2.7.7.7]
  HCG48_13080: DNA polymerase III subunit delta' [K02341; EC 2.7.7.7]
  HCG48_04075: hypothetical protein [K01972; EC 6.5.1.2]
  ligA (HCG48_06555): NAD-dependent DNA ligase LigA [K01972; EC 6.5.1.2]
  HCG48_10080: DNA adenine methylase [K06223; EC 2.1.1.72]
  HCG48_10925: DNA adenine methylase [K06223; EC 2.1.1.72]
